Organism: Salinicoccus sediminis. Proteins placed by automatic annotation (unreviewed entries).

Sub-pathway: UMP from uracil
Step 1 of 1: uracil phosphoribosyltransferase (EC 2.4.2.9). Genes: upp (WN59_05955, A0A0M2SRA0)
  UMP + diphosphate = 5-phospho-alpha-D-ribose 1-diphosphate + uracil [RHEA:13017]

Sub-pathway: UMP from uridine
Step 1 of 1: uridine/cytidine kinase (EC 2.7.1.48). Genes: udk (WN59_01010, A0A0M2SR47)
  uridine + ATP = UMP + ADP + H(+) [RHEA:16825]
  cytidine + ATP = CMP + ADP + H(+) [RHEA:24674]

Pathway: UMP biosynthesis via salvage pathway (pyrimidine metabolism) in Salinicoccus sediminis.
